Organism: Ferrigenium kumadai An22, genome GCF_018324385.1 (Betaproteobacteria); 7 of 9 orthologous groups of one pathway present.

- FolE2, GTP cyclohydrolase II (COG1469; EC 3.5.4.16): FGKAn22_RS03705 (WP_212786637.1, 265 aa)
  GTP + H2O = 7,8-dihydroneopterin 3'-triphosphate + formate + H(+)
- NIF3, GTP cyclohydrolase II (COG0327; EC 3.5.4.16): FGKAn22_RS02530 (WP_212786418.1, 248 aa)
  GTP + H2O = 7,8-dihydroneopterin 3'-triphosphate + formate + H(+)
- FolB, Dihydroneopterin aldolase (COG1539; EC 4.1.2.25): FGKAn22_RS01590 (WP_212786246.1, 118 aa), FGKAn22_RS08510 (WP_212785227.1, 116 aa)
  7,8-dihydroneopterin = 6-hydroxymethyl-7,8-dihydropterin + glycolaldehyde
- FolK, 7,8-dihydro-6-hydroxymethylpterin-pyrophosphokinase (COG0801; EC 2.7.6.3): FGKAn22_RS03725 (WP_212786641.1, 164 aa), FGKAn22_RS08505 (WP_212785226.1, 174 aa)
  6-hydroxymethyl-7,8-dihydropterin + ATP = (7,8-dihydropterin-6-yl)methyl diphosphate + AMP + H(+)
- FolP, Dihydropteroate synthase (COG0294; EC 2.5.1.15): FGKAn22_RS02705 (WP_212786451.1, 273 aa)
  (7,8-dihydropterin-6-yl)methyl diphosphate + 4-aminobenzoate = 7,8-dihydropteroate + diphosphate
- FolC, Folylpolyglutamate synthase/Dihydrofolate synthase (COG0285; EC 6.3.2.12;EC 6.3.2.17): FGKAn22_RS04300 (WP_212786748.1, 422 aa)
  7,8-dihydropteroate + L-glutamate + ATP = 7,8-dihydrofolate + ADP + phosphate + H(+); (6S)-5,6,7,8-tetrahydrofolyl-(gamma-L-Glu)(n) + L-glutamate + ATP = (6S)-5,6,7,8-tetrahydrofolyl-(gamma-L-Glu)(n+1) + ADP + phosphate + H(+)
- FolA, Dihydrofolate reductase (COG0262; EC 1.5.1.3): FGKAn22_RS10415 (WP_212785576.1, 179 aa)
  (6S)-5,6,7,8-tetrahydrofolate + NADP(+) = 7,8-dihydrofolate + NADPH + H(+)
Not found in this genome: FolE (COG0302), PhoA (COG1785)

Pathway or system: Folate biosynthesis.
